# Histidine metabolism - Trichechus manatus latirostris (Florida manatee)
KEGG pathway tmu00340
Organism: Trichechus manatus latirostris (Florida manatee) (Eukaryotes > Animals > Mammals > other Eutheria)
Derived from the reference map by orthology, which does not show that the pathway is active here.
Class: Metabolism > Amino acid metabolism

[Histidine degradation, histidine => N-formiminoglutamate => glutamate (module M00045, complete in this genome)]
Step 1: L-Histidine => Urocanate. L-Histidine <=> Urocanate + Ammonia (R01168, EC 4.3.1.3). Catalysed by histidine ammonia-lyase: HAL (101346501).
Step 2: Urocanate => 4-Imidazolone-5-propanoate. 4-Imidazolone-5-propanoate <=> Urocanate + H2O (R02914, EC 4.2.1.49). Catalysed by urocanate hydratase: UROC1 (101353700).
Step 3: 4-Imidazolone-5-propanoate => N-Formimino-L-glutamate. 4-Imidazolone-5-propanoate + H2O <=> N-Formimino-L-glutamate (R02288, EC 3.5.2.7). Catalysed by imidazolonepropionase: AMDHD1 (101346068).
Step 4: N-Formimino-L-glutamate => N-Formyl-L-glutamate. Reaction R02286. No gene is listed for this step.
Step 5: N-Formyl-L-glutamate => L-Glutamate. Reaction R00525. No gene is listed for this step.
Alternative to steps 4-5: N-Formimino-L-glutamate <=> L-Glutamate. 5-Formiminotetrahydrofolate + L-Glutamate <=> Tetrahydrofolate + N-Formimino-L-glutamate (R02287, EC 2.1.2.5). Catalysed by glutamate formiminotransferase / formiminotetrahydrofolate cyclodeaminase: FTCD (101341265).

[Further reactions]
N(pi)-Methyl-L-histidine => beta-Alanyl-N(pi)-methyl-L-histidine. ATP + N(pi)-Methyl-L-histidine + beta-Alanine <=> ADP + Orthophosphate + beta-Alanyl-N(pi)-methyl-L-histidine (R03286, EC 6.3.2.11). Catalysed by carnosine synthase: CARNS1 (101343802).
beta-Alanyl-N(pi)-methyl-L-histidine => N(pi)-Methyl-L-histidine. beta-Alanyl-N(pi)-methyl-L-histidine + H2O <=> beta-Alanine + N(pi)-Methyl-L-histidine (R03288, EC 3.4.13.20). Catalysed by beta-Ala-His dipeptidase: CNDP1 (101356417).
Imidazole-4-acetaldehyde => Imidazole-4-acetate. Imidazole-4-acetaldehyde + NAD+ + H2O <=> Imidazole-4-acetate + NADH + H+ (R04065, EC 1.2.1.3). Catalysed by aldehyde dehydrogenase (NAD+): ALDH16A1 (101351079), ALDH3A2 (101345643), ALDH1B1 (101355077), ALDH2 (101349890); aldehyde dehydrogenase family 9 member A1: ALDH9A1 (101357831); aldehyde dehydrogenase family 7 member A1: ALDH7A1 (101361542).
N-Formyl-L-aspartate => L-Aspartate. N-Formyl-L-aspartate + H2O <=> Formate + L-Aspartate (R00526, EC 3.5.1.15). Catalysed by aspartoacylase: ASPA (101356304).
L-Histidine => Carnosine. ATP + L-Histidine + beta-Alanine <=> ADP + Orthophosphate + Carnosine (R01164, EC 6.3.2.11). Catalysed by carnosine synthase: CARNS1.
Carnosine => L-Histidine. Carnosine + H2O <=> beta-Alanine + L-Histidine (R01166, EC 3.4.13.18, 3.4.13.20). Catalysed by beta-Ala-His dipeptidase: CNDP1; cytosolic nonspecific dipeptidase: CNDP2 (101353090).
L-Histidine => Histamine. L-Histidine <=> Histamine + CO2 (R01167, EC 4.1.1.22). Catalysed by histidine decarboxylase: HDC (101361713).
Histamine => Imidazole-4-acetaldehyde. Histamine + Oxygen + H2O <=> Imidazole-4-acetaldehyde + Ammonia + Hydrogen peroxide (R02150, EC 1.4.3.22). Catalysed by diamine oxidase: AOC1 (101356291).
Histamine => N-Methylhistamine. S-Adenosyl-L-methionine + Histamine <=> S-Adenosyl-L-homocysteine + N-Methylhistamine (R02155, EC 2.1.1.8). Catalysed by histamine N-methyltransferase: HNMT (101349793).
N-Methylhistamine => Methylimidazole acetaldehyde. N-Methylhistamine + H2O + Oxygen <=> Methylimidazole acetaldehyde + Ammonia + Hydrogen peroxide (R04674, EC 1.4.3.22, 1.4.3.4). Catalysed by monoamine oxidase: MAOB (101360324), MAOA (101351235); diamine oxidase: AOC1.
Methylimidazole acetaldehyde => Methylimidazoleacetic acid. Methylimidazole acetaldehyde + NAD+ + H2O <=> Methylimidazoleacetic acid + NADH + H+ (R04996, EC 1.2.1.5). Catalysed by aldehyde dehydrogenase (NAD(P)+): 101341256, ALDH3A1 (101360944).
Carnosine => beta-Alanyl-N(pi)-methyl-L-histidine. S-Adenosyl-L-methionine + Carnosine <=> S-Adenosyl-L-homocysteine + beta-Alanyl-N(pi)-methyl-L-histidine (R02144, EC 2.1.1.22). Catalysed by carnosine N-methyltransferase: CARNMT1 (101349650).

[Compounds on the reference map, across all species]
L-Glutamate; 2-Oxoglutarate; L-Aspartate; 5-Phospho-alpha-D-ribose 1-diphosphate; L-Histidine; Carnosine; Histamine; N-Formimino-L-glutamate; Urocanate; L-Histidinol; N-Formyl-L-aspartate; N-Formyl-L-glutamate; L-Histidinol phosphate; N(pi)-Methyl-L-histidine; beta-Alanyl-N(pi)-methyl-L-histidine; 3-(Imidazol-4-yl)-2-oxopropyl phosphate; L-Histidinal; 1-(5-Phospho-D-ribosyl)-ATP; Phosphoribosyl-AMP; Imidazole-4-acetate; Imidazol-5-yl-pyruvate; N-Formimino-L-aspartate; 4-Imidazolone-5-propanoate; 1-(5-Phosphoribosyl)imidazole-4-acetate; D-erythro-1-(Imidazol-4-yl)glycerol 3-phosphate; 1-(5'-Phosphoribosyl)-5-amino-4-imidazolecarboxamide; 5-(5-Phospho-D-ribosylaminoformimino)-1-(5-phosphoribosyl)-imidazole-4-carboxamide; N-(5'-Phospho-D-1'-ribulosylformimino)-5-amino-1-(5''-phospho-D-ribosyl)-4-imidazolecarboxamide; N-Methylhistamine; Imidazole-4-acetaldehyde; (1-Ribosylimidazole)-4-acetate; 4-Imidazolone-5-acetate; 4-(beta-Acetylaminoethyl)imidazole; Hydantoin-5-propionate; Imidazole lactate; Ergothioneine; Thiourocanic acid; 4-Oxoglutaramate; Hercynine; Methylimidazole acetaldehyde; Methylimidazoleacetic acid; N-Carbamyl-L-glutamate; Isoglutamine; Formylisoglutamine; Dihydrourocanate; S-(Hercyn-2-yl)-L-cysteine S-oxide; gamma-L-Glutamyl-S-(hercyn-2-yl)-L-cysteine S-oxide

[Modules complete in this genome]
Histidine degradation, histidine => N-formiminoglutamate => glutamate (M00045)

[Related pathways]
Pentose phosphate pathway; Purine metabolism; Alanine, aspartate and glutamate metabolism
